# Taurine and hypotaurine metabolism - Shewanella psychrophila
KEGG pathway spsw00430
Organism: Shewanella psychrophila (Prokaryotes > Bacteria > other Gammaproteobacteria > Shewanella)
Derived from the reference map by orthology, which does not show that the pathway is active here.
Class: Metabolism > Metabolism of other amino acids

Phosphate acetyltransferase-acetate kinase pathway, acetyl-CoA => acetate (module M00579, complete in this genome):
Step 1: Acetyl-CoA <=> Acetyl phosphate. Acetyl-CoA + Orthophosphate <=> CoA + Acetyl phosphate (R00230, EC 2.3.1.8). Catalysed by phosphate acetyltransferase: Sps_03568.
Step 2: Acetyl phosphate <=> Acetate. ATP + Acetate <=> ADP + Acetyl phosphate (R00315, EC 2.7.2.1). Catalysed by acetate kinase: Sps_03567.

Further reactions:
* L-Glutamate => 2-Oxoglutarate. L-Glutamate + NAD+ + H2O <=> 2-Oxoglutarate + Ammonia + NADH + H+ (R00243, EC 1.4.1.2). Catalysed by glutamate dehydrogenase: Sps_00596.
* Taurine => 5-L-Glutamyl-taurine. (5-L-Glutamyl)-peptide + Taurine <=> Peptide + 5-L-Glutamyl-taurine (R01687, EC 2.3.2.2). Catalysed by gamma-glutamyltranspeptidase / glutathione hydrolase: Sps_01434.
* L-Alanine <=> Pyruvate. L-Alanine + NAD+ + H2O <=> Pyruvate + Ammonia + NADH + H+ (R00396, EC 1.4.1.1). Catalysed by alanine dehydrogenase: Sps_01074.

Modules complete in this genome:
* Phosphate acetyltransferase-acetate kinase pathway, acetyl-CoA => acetate (M00579)
